UMP biosynthesis via salvage pathway in Leptotrichia shahii

Class: Pyrimidine metabolism. Proteins placed by automatic annotation (unreviewed entries).

Sub-pathway: UMP from uracil
Step 1 of 1: uracil phosphoribosyltransferase (EC 2.4.2.9). Genes: upp (JCM16776_1864, A0A510JT52)
  UMP + diphosphate = 5-phospho-alpha-D-ribose 1-diphosphate + uracil [RHEA:13017]

Sub-pathway: UMP from uridine
Step 1 of 1: uridine/cytidine kinase (EC 2.7.1.48). Genes: udk (JCM16776_0913, A0A510JSV8)
  uridine + ATP = UMP + ADP + H(+) [RHEA:16825]
  cytidine + ATP = CMP + ADP + H(+) [RHEA:24674]
